Organism: Oropetium thomaeum
Source: MapMan bin assignment (PLAZA 5.0)

Component MED6 (1):
Ot_Chr2_g17132

Component MED30 (1):
Ot_Chr6_g08795

Component MED8 (1):
Ot_Chr2_g06404

Component MED11 (2):
Ot_Chr1_g28119, Ot_Chr1_gn31315

Component MED17 (1):
Ot_Chr3_g06872

Component MED18 (1):
Ot_Chr1_g18470

Component MED19 (3):
Ot_Chr10_g18241, Ot_Chr10_gn30363, Ot_Chr4_g08365

Component MED20 (1):
Ot_Chr2_g05754

Component MED22 (1):
Ot_Chr3_g07037

Component MED28 (1):
Ot_Chr5_g02989

MapMan bin: RNA biosynthesis > RNA polymerase II-dependent transcription > transcription co-activation > MEDIATOR complex > head module
Identifier: 15.3.4.4.1
Parent bin: RNA biosynthesis > RNA polymerase II-dependent transcription > transcription co-activation > MEDIATOR complex
Child terms with annotated genes: RNA biosynthesis > RNA polymerase II-dependent transcription > transcription co-activation > MEDIATOR complex > head module > component MED6 (1); RNA biosynthesis > RNA polymerase II-dependent transcription > transcription co-activation > MEDIATOR complex > head module > component MED30 (1); RNA biosynthesis > RNA polymerase II-dependent transcription > transcription co-activation > MEDIATOR complex > head module > component MED8 (1); RNA biosynthesis > RNA polymerase II-dependent transcription > transcription co-activation > MEDIATOR complex > head module > component MED11 (2); RNA biosynthesis > RNA polymerase II-dependent transcription > transcription co-activation > MEDIATOR complex > head module > component MED17 (1); RNA biosynthesis > RNA polymerase II-dependent transcription > transcription co-activation > MEDIATOR complex > head module > component MED18 (1); RNA biosynthesis > RNA polymerase II-dependent transcription > transcription co-activation > MEDIATOR complex > head module > component MED19 (3); RNA biosynthesis > RNA polymerase II-dependent transcription > transcription co-activation > MEDIATOR complex > head module > component MED20 (1); RNA biosynthesis > RNA polymerase II-dependent transcription > transcription co-activation > MEDIATOR complex > head module > component MED22 (1); RNA biosynthesis > RNA polymerase II-dependent transcription > transcription co-activation > MEDIATOR complex > head module > component MED28 (1)
